Valine, leucine and isoleucine degradation - Pirellulimonas nuda
KEGG pathway pnd00280
Organism: Pirellulimonas nuda (Prokaryotes > Bacteria > Planctomycetota > Pirellulimonas)
Projected from a reference pathway through KEGG orthologs, so not all of it need apply to this organism.
Class: Metabolism > Amino acid metabolism

Propanoyl-CoA metabolism, propanoyl-CoA => succinyl-CoA (module M00741, complete in this genome):
(1) Propanoyl-CoA => (S)-Methylmalonyl-CoA. ATP + Propanoyl-CoA + HCO3- <=> ADP + Orthophosphate + (S)-Methylmalonyl-CoA (R01859, EC 6.4.1.3). Catalysed by propionyl-CoA carboxylase alpha subunit: accA1 (Pla175_37780); propionyl-CoA carboxylase beta subunit: accD5 (Pla175_37790).
(2) (S)-Methylmalonyl-CoA <=> (R)-Methylmalonyl-CoA. (R)-Methylmalonyl-CoA <=> (S)-Methylmalonyl-CoA (R02765, EC 5.1.99.1). Catalysed by methylmalonyl-CoA/ethylmalonyl-CoA epimerase: Pla175_37700.
(3) (R)-Methylmalonyl-CoA <=> Succinyl-CoA (R00833, EC 5.4.99.2). Catalysed by methylmalonyl-CoA mutase: mutA (Pla175_37710), mutB (Pla175_37720).

Further reactions:
  L-Leucine <=> 4-Methyl-2-oxopentanoate. L-Leucine + 2-Oxoglutarate <=> 4-Methyl-2-oxopentanoate + L-Glutamate (R01090, EC 2.6.1.42). Catalysed by branched-chain amino acid aminotransferase: ilvE (Pla175_36120).
  Enzyme N6-(dihydrolipoyl)lysine => Enzyme N6-(lipoyl)lysine. Enzyme N6-(dihydrolipoyl)lysine + NAD+ <=> Enzyme N6-(lipoyl)lysine + NADH + H+ (R07618, EC 1.8.1.4). Catalysed by dihydrolipoyl dehydrogenase: lpdA (Pla175_00910), lpd3 (Pla175_08850).
  3-Methylglutaconyl-CoA <=> (S)-3-Hydroxy-3-methylglutaryl-CoA. (S)-3-Hydroxy-3-methylglutaryl-CoA <=> 3-Methylglutaconyl-CoA + H2O (R02085, EC 4.2.1.18). Catalysed by methylglutaconyl-CoA hydratase: paaF (Pla175_43030).
  2-Methylbut-2-enoyl-CoA => (2S,3S)-3-Hydroxy-2-methylbutanoyl-CoA. (2S,3S)-3-Hydroxy-2-methylbutanoyl-CoA <=> 2-Methylbut-2-enoyl-CoA + H2O (R04204, EC 4.2.1.17). Catalysed by 3-hydroxyacyl-CoA dehydrogenase / enoyl-CoA hydratase / 3-hydroxybutyryl-CoA epimerase / enoyl-CoA isomerase: fadB (Pla175_50240).
  (2S,3S)-3-Hydroxy-2-methylbutanoyl-CoA <=> 2-Methylacetoacetyl-CoA. (2S,3S)-3-Hydroxy-2-methylbutanoyl-CoA + NAD+ <=> 2-Methylacetoacetyl-CoA + NADH + H+ (R04203, EC 1.1.1.35). Catalysed by 3-hydroxyacyl-CoA dehydrogenase / enoyl-CoA hydratase / 3-hydroxybutyryl-CoA epimerase / enoyl-CoA isomerase: fadB.
  2-Methylacetoacetyl-CoA => Propanoyl-CoA + Acetyl-CoA. Propanoyl-CoA + Acetyl-CoA <=> CoA + 2-Methylacetoacetyl-CoA (R00927, EC 2.3.1.16). Catalysed by acetyl-CoA acyltransferase: fadA (Pla175_47410).
  Acetyl-CoA <=> Acetoacetyl-CoA. 2 Acetyl-CoA <=> CoA + Acetoacetyl-CoA (R00238, EC 2.3.1.16). Catalysed by acetyl-CoA acyltransferase: fadA.
  2-Methylprop-2-enoyl-CoA => (S)-3-Hydroxyisobutyryl-CoA. 2-Methylprop-2-enoyl-CoA + H2O <=> (S)-3-Hydroxyisobutyryl-CoA (R04224, EC 4.2.1.17). Catalysed by 3-hydroxyacyl-CoA dehydrogenase / enoyl-CoA hydratase / 3-hydroxybutyryl-CoA epimerase / enoyl-CoA isomerase: fadB.
  (S)-Methylmalonate semialdehyde => Methylmalonate. (S)-Methylmalonate semialdehyde + NAD+ + H2O <=> Methylmalonate + NADH + H+ (R03869, EC 1.2.1.3). Catalysed by aldehyde dehydrogenase (NAD+): puuC (Pla175_07980).
  3-Methylcrotonyl-CoA <=> 3-Hydroxyisovaleryl-CoA. 3-Hydroxyisovaleryl-CoA <=> 3-Methylcrotonyl-CoA + H2O (R04137, EC 4.2.1.17). Catalysed by 3-hydroxyacyl-CoA dehydrogenase / enoyl-CoA hydratase / 3-hydroxybutyryl-CoA epimerase / enoyl-CoA isomerase: fadB.
  L-Valine <=> 3-Methyl-2-oxobutanoic acid. L-Valine + 2-Oxoglutarate <=> 3-Methyl-2-oxobutanoic acid + L-Glutamate (R01214, EC 2.6.1.42). Catalysed by branched-chain amino acid aminotransferase: ilvE.
  (R)-3-Amino-2-methylpropanoate <=> 2-Methyl-3-oxopropanoate. (R)-3-Amino-2-methylpropanoate + Pyruvate <=> 2-Methyl-3-oxopropanoate + L-Alanine (R02050, EC 2.6.1.40). Catalysed by alanine-glyoxylate transaminase / (R)-3-amino-2-methylpropionate-pyruvate transaminase: tpa (Pla175_14200).
  2-Methyl-3-oxopropanoate => Propanoyl-CoA. 2-Methyl-3-oxopropanoate + CoA + NAD+ <=> Propanoyl-CoA + CO2 + NADH + H+ (R00922, EC 1.2.1.27). Catalysed by malonate-semialdehyde dehydrogenase (acetylating) / methylmalonate-semialdehyde dehydrogenase: iolA (Pla175_14250).
  L-Isoleucine <=> (S)-3-Methyl-2-oxopentanoic acid. L-Isoleucine + 2-Oxoglutarate <=> (S)-3-Methyl-2-oxopentanoic acid + L-Glutamate (R02199, EC 2.6.1.42). Catalysed by branched-chain amino acid aminotransferase: ilvE.

Modules complete in this genome:
  Propanoyl-CoA metabolism, propanoyl-CoA => succinyl-CoA (M00741)
